Isopentenyl diphosphate biosynthesis via mevalonate pathway in Linnemannia elongata AG-77

Class: Isoprenoid biosynthesis. Proteins placed by automatic annotation (unreviewed entries).

Sub-pathway: isopentenyl diphosphate from (R)-mevalonate
Step 1 of 3: mevalonate kinase (EC 2.7.1.36). Genes: K457DRAFT_110047 (A0A197K0J9)
  (R)-mevalonate + ATP = (R)-5-phosphomevalonate + ADP + H(+) [RHEA:17065]
Step 2 of 3: phosphomevalonate kinase (EC 2.7.4.2). Genes: K457DRAFT_96816 (A0A197JSG8)
  (R)-5-phosphomevalonate + ATP = (R)-5-diphosphomevalonate + ADP [RHEA:16341]
Step 3 of 3: diphosphomevalonate decarboxylase (EC 4.1.1.33). Genes: K457DRAFT_138176 (A0A197JVA2)
  (R)-5-diphosphomevalonate + ATP = isopentenyl diphosphate + ADP + CO2 + phosphate [RHEA:23732]
